Pentose and glucuronate interconversion in Acetomicrobium hydrogeniformans ATCC BAA-1850

Class: Carbohydrate metabolism. Proteins placed by automatic annotation (unreviewed entries).

Member: mannonate dehydratase (EC 4.2.1.8). Genes: HMPREF1705_03735 (A0A0T5XDN8), HMPREF1705_03736 (A0A0T5XDX9)
  D-mannonate = 2-dehydro-3-deoxy-D-gluconate + H2O [RHEA:20097]
